Organism: Pandoraea bronchicola. Proteins placed by automatic annotation (unreviewed entries).

Member: anhydro-N-acetylmuramic acid kinase (EC 2.7.1.170). Genes: anmK (PBR20603_00021, A0A5E5BLV7)
  1,6-anhydro-N-acetyl-beta-muramate + ATP + H2O = N-acetyl-D-muramate 6-phosphate + ADP + H(+) [RHEA:24952]

Pathway: 1,6-anhydro-N-acetylmuramate degradation (amino-sugar metabolism) in Pandoraea bronchicola.
